EMBL GEMs Weissella ceti WS105: TCA cycle
Organism: Weissella ceti WS105
3 reactions and 2 genes.
The model file names no subsystems; reactions are grouped by the subsystem or pathway that their identifiers have in BiGG, VMH, KEGG or MetaCyc, so a group may be only a fragment of its pathway.

reaction | equation | compartment | EC | gene rule | PMID
Pyruvate carboxylase | ATP + Bicarbonate + Pyruvate -> ADP + H+ + Oxaloacetate + Phosphate | cytosol | 6.4.1.1 | WP_009765341.1 | -
Pyruvate dehydrogenase (dihydrolipoamide dehydrogenase) reversible | NAD+ + Dihydrolipoamide -> H+ + NADH + Lipoamide | cytosol | 1.8.1.4 | WP_009765249.1 | -
Oxoglutarate dehydrogenase (lipoamide) | 2-Oxoglutarate + H+ + Lipoamide <-> CO2 + S Succinyldihydrolipoamide | cytosol | 1.2.4.2 | - | -